NAD biosynthesis in Isorropodon fossajaponicum endosymbiont JTNG4

Genome GCF_016592615.1 (Gammaproteobacteria); 6 of 9 orthologous groups present.

- NadB, Aspartate oxidase (COG0029; EC 1.4.3.16): CVFO_RS01765 (WP_201339871.1, 519 aa)
  L-aspartate + O2 = iminosuccinate + H2O2
- NadA, Quinolinate synthase (COG0379; EC 2.5.1.72): CVFO_RS04810 (WP_201338936.1, 316 aa)
  iminosuccinate + dihydroxyacetone phosphate = quinolinate + phosphate + 2 H2O + H(+)
- NadC, Nicotinate-nucleotide pyrophosphorylase (COG0157; EC 2.4.2.19): CVFO_RS06770 (WP_201339291.1, 277 aa)
  nicotinate beta-D-ribonucleotide + CO2 + diphosphate = quinolinate + 5-phospho-alpha-D-ribose 1-diphosphate + 2 H(+)
- NadD, Nicotinate mononucleotide adenylyltransferase (COG1057; EC 2.7.7.18): CVFO_RS06650 (WP_201339275.1, 209 aa)
  nicotinate beta-D-ribonucleotide + ATP + H(+) = deamido-NAD(+) + diphosphate
- NadE, NAD+ synthase (COG0171; EC 6.3.1.5): CVFO_RS04580 (WP_201338904.1, 626 aa)
  deamido-NAD(+) + NH4(+) + ATP = AMP + diphosphate + NAD(+) + H(+)
- PncC, Nicotinamide mononucleotide deamidase (COG1546; EC 3.5.1.42): CVFO_RS00035 (WP_225879370.1, 60 aa), CVFO_RS01470 (WP_201339824.1, 155 aa)
  beta-nicotinamide D-ribonucleotide + H2O = nicotinate beta-D-ribonucleotide + NH4(+)
Not found in this genome: PncB (COG1488), NadR (COG1056), NadR3 (COG3172)
